Molybdopterin biosynthesis in Yoonia ponticola

Class: Cofactor biosynthesis. Proteins placed by automatic annotation (unreviewed entries).

Member: molybdopterin synthase (EC 2.8.1.12). Genes: FHS72_002700 (A0A7W9BM57)
  2 [molybdopterin-synthase sulfur-carrier protein]-C-terminal-Gly-aminoethanethioate + cyclic pyranopterin phosphate + H2O = molybdopterin + 2 [molybdopterin-synthase sulfur-carrier protein]-C-terminal Gly-Gly + 2 H(+) [RHEA:26333]
Member: molybdopterin molybdotransferase (EC 2.10.1.1). Genes: FHS72_001306 (A0A7W9BKE4), FHS72_002592 (A0A7W9BMB2)
  adenylyl-molybdopterin + molybdate = Mo-molybdopterin + AMP + H(+) [RHEA:35047]
Member: GTP 3',8-cyclase (EC 4.1.99.22). Genes: moaA (FHS72_001824, A0A7W9EZI2)
  GTP + AH2 + S-adenosyl-L-methionine = (8S)-3',8-cyclo-7,8-dihydroguanosine 5'-triphosphate + 5'-deoxyadenosine + L-methionine + A + H(+) [RHEA:49576]
Member: cyclic pyranopterin monophosphate synthase (EC 4.6.1.17). Genes: moaC (FHS72_001305, A0A7W9BJG5)
  (8S)-3',8-cyclo-7,8-dihydroguanosine 5'-triphosphate = cyclic pyranopterin phosphate + diphosphate [RHEA:49580]
Other members. Genes: FHS72_002565 (A0A7W9BLW3), FHS72_001392 (A0A7W9EZ46)
